Glycolysis in Araneus ventricosus

Class: Carbohydrate degradation. Proteins placed by automatic annotation (unreviewed entries).

Sub-pathway: D-glyceraldehyde 3-phosphate and glycerone phosphate from D-glucose
Step 1 of 4: hexokinase (EC 2.7.1.1); glucokinase (EC 2.7.1.2). Genes: AVEN_30813_1 (A0A4Y2KT03), AVEN_204315_1 (A0A4Y2VVD8)
  D-glucose + ATP = D-glucose 6-phosphate + ADP + H(+) [RHEA:17825]
  a D-hexose + ATP = a D-hexose 6-phosphate + ADP + H(+) [RHEA:22740]
Step 1 of 4: hexokinase (EC 2.7.1.1); glucokinase (EC 2.7.1.2). Genes: Hex-t2 (AVEN_263770_1, A0A4Y2AUV3)
  D-glucose + ATP = D-glucose 6-phosphate + ADP + H(+) [RHEA:17825]
  a D-hexose + ATP = a D-hexose 6-phosphate + ADP + H(+) [RHEA:22740]
  D-fructose + ATP = D-fructose 6-phosphate + ADP + H(+) [RHEA:16125]
Step 1 of 4: hexokinase (EC 2.7.1.1); glucokinase (EC 2.7.1.2); mannokinase (EC 2.7.1.7). Genes: Hk1 (AVEN_23641_1, A0A4Y2BH49), Hk2 (AVEN_170318_1, A0A4Y2CB95), HK2 (AVEN_194056_1, A0A4Y2DJH4)
  D-glucose + ATP = D-glucose 6-phosphate + ADP + H(+) [RHEA:17825]
  a D-hexose + ATP = a D-hexose 6-phosphate + ADP + H(+) [RHEA:22740]
  D-fructose + ATP = D-fructose 6-phosphate + ADP + H(+) [RHEA:16125]
  D-mannose + ATP = D-mannose 6-phosphate + ADP + H(+) [RHEA:11028]
Step 2 of 4: glucose-6-phosphate isomerase (EC 5.3.1.9). Genes: GPI (AVEN_7521_1, A0A4Y2NWI5), Pgi (AVEN_10559_1, A0A4Y2UX45)
  alpha-D-glucose 6-phosphate = beta-D-fructose 6-phosphate [RHEA:11816]
Step 3 of 4: 6-phosphofructokinase (EC 2.7.1.11). Genes: Pfk_2 (AVEN_121169_1, A0A4Y2DZR3), Pfk_0 (AVEN_181990_1, A0A4Y2JV41), Pfk_1 (AVEN_40370_1, A0A4Y2JWH9)
  beta-D-fructose 6-phosphate + ATP = beta-D-fructose 1,6-bisphosphate + ADP + H(+) [RHEA:16109]
Step 4 of 4: fructose-bisphosphate aldolase (EC 4.1.2.13). Genes: Aldoa_1 (AVEN_101048_1, A0A4Y2SCP7), FBPA_3 (AVEN_101048_2, A0A4Y2SCS8), FBPA_3 (AVEN_12133_2, A0A4Y2SE54)
  beta-D-fructose 1,6-bisphosphate = D-glyceraldehyde 3-phosphate + dihydroxyacetone phosphate [RHEA:14729]

Sub-pathway: D-glyceraldehyde 3-phosphate from glycerone phosphate
Step 1 of 1: triose-phosphate isomerase (EC 5.3.1.1). Genes: Tpi (AVEN_224094_1, A0A4Y2DVD1)
  D-glyceraldehyde 3-phosphate = dihydroxyacetone phosphate [RHEA:18585]

Sub-pathway: pyruvate from D-glyceraldehyde 3-phosphate
Step 1 of 5: glyceraldehyde-3-phosphate dehydrogenase (phosphorylating) (EC 1.2.1.12); glyceraldehyde-3-phosphate dehydrogenase (NAD(P)(+)) (phosphorylating) (EC 1.2.1.59). Genes: Gapdh1 (AVEN_63089_1, A0A4Y2MCZ3)
  D-glyceraldehyde 3-phosphate + phosphate + NAD(+) = (2R)-3-phospho-glyceroyl phosphate + NADH + H(+) [RHEA:10300]
Step 2 of 5: phosphoglycerate kinase (EC 2.7.2.3). Genes: PGK1 (AVEN_54833_1, A0A4Y2EZN1)
  (2R)-3-phosphoglycerate + ATP = (2R)-3-phospho-glyceroyl phosphate + ADP [RHEA:14801]
Step 3 of 5: phosphoglycerate mutase (2,3-diphosphoglycerate-dependent) (EC 5.4.2.11); phosphoglycerate mutase (2,3-diphosphoglycerate-independent) (EC 5.4.2.12). Genes: ipgm-1_3 (AVEN_141307_1, A0A4Y2M0T6)
  (2R)-2-phosphoglycerate = (2R)-3-phosphoglycerate [RHEA:15901]
Step 5 of 5: pyruvate kinase (EC 2.7.1.40). Genes: Pkm (AVEN_82862_1, A0A4Y2F872), pkm_1 (AVEN_157139_1, A0A4Y2LX66), pkm_0 (AVEN_213460_1, A0A4Y2VS97), PyK_2 (AVEN_184590_1, A0A4Y2X5H2), PyK_3 (AVEN_42728_1, A0A4Y2X6C0), PyK_0 (AVEN_12134_1, A0A4Y2X6M0)
  pyruvate + ATP = phosphoenolpyruvate + ADP + H(+) [RHEA:18157]

Not placed at a step:
Other members. Genes: enol-1 (AVEN_212049_1, A0A4Y2H5Q6), ipgm-1_1 (AVEN_112069_1, A0A4Y2LSW4), Pfk_3 (AVEN_201180_1, A0A4Y2NV75), AVEN_176752_1 (A0A4Y2QBQ1), PKM_0 (AVEN_244114_1, A0A4Y2RHE3), PKM_3 (AVEN_154095_2, A0A4Y2RI43), PKM_3 (AVEN_154095_1, A0A4Y2RIM6)
